Asparagine biosynthesis in Adlercreutzia equolifaciens DSM 19450

Genome GCF_000478885.1 (Actinomycetota); 1 of 2 orthologous groups present.

- AsnB, Asparagine synthetase B (glutamine-hydrolyzing) (COG0367; EC 6.3.5.4): AEQU_RS07440 (WP_022740313.1, 617 aa)
Not found in this genome: AsnA (COG2502)
